Polyamine metabolism > spermidine/spermine > synthesis > thermospermine synthase
Ostreococcus lucimarinus, MapMan bin assignment (Mercator4 X4, Ensembl Plants 39)

Identifier: 8.2.1.4
Parent bin: Polyamine metabolism > spermidine/spermine > synthesis

Genes assigned to this bin (1):
- SPD2 (Spermidine synthase)
